Regulon: Carubv10020665m.g targets
Species: Capsella rubella
Database: PlantRegMap
Method: promoter motif matches that lie in conserved elements or pass the FunTFBS conservation filter

Targets with a functional binding site (FunTFBS) (22):
Carubv10014099m.g Carubv10010288m.g Carubv10025536m.g Carubv10015901m.g Carubv10001934m.g Carubv10003460m.g Carubv10006451m.g Carubv10025313m.g Carubv10027096m.g Carubv10017046m.g Carubv10001430m.g Carubv10008628m.g Carubv10001480m.g Carubv10004459m.g Carubv10015859m.g Carubv10003767m.g Carubv10021356m.g Carubv10014438m.g Carubv10016004m.g Carubv10007317m.g Carubv10016242m.g Carubv10026733m.g

Targets with a motif in a conserved element (168):
Carubv10014316m.g Carubv10028103m.g Carubv10006047m.g Carubv10011314m.g Carubv10028363m.g Carubv10000065m.g Carubv10026272m.g Carubv10016795m.g Carubv10015206m.g Carubv10009720m.g Carubv10003318m.g Carubv10006527m.g Carubv10007097m.g Carubv10028490m.g Carubv10007309m.g Carubv10010378m.g Carubv10002969m.g Carubv10021476m.g Carubv10004111m.g Carubv10013921m.g Carubv10000122m.g Carubv10011766m.g Carubv10014220m.g Carubv10017804m.g Carubv10002806m.g
Carubv10015342m.g Carubv10012445m.g Carubv10007021m.g Carubv10000161m.g Carubv10012901m.g Carubv10009773m.g Carubv10016059m.g Carubv10009902m.g Carubv10011024m.g Carubv10010643m.g Carubv10023036m.g Carubv10001019m.g Carubv10016611m.g Carubv10022612m.g Carubv10024516m.g Carubv10027507m.g Carubv10018252m.g Carubv10015463m.g Carubv10000481m.g Carubv10005618m.g Carubv10016830m.g Carubv10028020m.g Carubv10005547m.g Carubv10023459m.g Carubv10009104m.g
Carubv10000692m.g Carubv10021107m.g Carubv10022643m.g Carubv10003567m.g Carubv10021491m.g Carubv10004298m.g Carubv10006041m.g Carubv10027708m.g Carubv10024771m.g Carubv10015151m.g Carubv10024574m.g Carubv10015498m.g Carubv10019449m.g Carubv10006543m.g Carubv10001102m.g Carubv10014444m.g Carubv10009810m.g Carubv10004141m.g Carubv10021266m.g Carubv10028011m.g Carubv10019044m.g Carubv10018022m.g Carubv10002282m.g Carubv10007131m.g Carubv10024291m.g
Carubv10027134m.g Carubv10008713m.g Carubv10018776m.g Carubv10005980m.g Carubv10000473m.g Carubv10007232m.g Carubv10027633m.g Carubv10023547m.g Carubv10017441m.g Carubv10021525m.g Carubv10025846m.g Carubv10023986m.g Carubv10022889m.g Carubv10002377m.g Carubv10009925m.g Carubv10005987m.g Carubv10023228m.g Carubv10023204m.g Carubv10000294m.g Carubv10009928m.g Carubv10004790m.g Carubv10028172m.g Carubv10001492m.g Carubv10011342m.g Carubv10022368m.g
Carubv10012922m.g Carubv10025662m.g Carubv10023748m.g Carubv10002695m.g Carubv10013472m.g Carubv10006323m.g Carubv10002328m.g Carubv10025983m.g Carubv10006265m.g Carubv10015190m.g Carubv10002763m.g Carubv10004011m.g Carubv10004884m.g Carubv10001824m.g Carubv10000769m.g Carubv10004171m.g Carubv10003498m.g Carubv10009235m.g Carubv10005959m.g Carubv10022686m.g Carubv10004385m.g Carubv10025539m.g Carubv10017535m.g Carubv10007825m.g Carubv10020768m.g
Carubv10025760m.g Carubv10022156m.g Carubv10017668m.g Carubv10016280m.g Carubv10022574m.g Carubv10013977m.g Carubv10012499m.g Carubv10024674m.g Carubv10002671m.g Carubv10026017m.g Carubv10026459m.g Carubv10002621m.g Carubv10025771m.g Carubv10025866m.g Carubv10003766m.g Carubv10020055m.g Carubv10000591m.g Carubv10026154m.g Carubv10019099m.g Carubv10005813m.g Carubv10017082m.g Carubv10001277m.g Carubv10011734m.g Carubv10025754m.g Carubv10016832m.g
Carubv10028626m.g Carubv10015843m.g Carubv10010271m.g Carubv10005876m.g Carubv10016067m.g Carubv10008319m.g Carubv10007121m.g Carubv10006770m.g Carubv10002915m.g Carubv10000080m.g Carubv10019710m.g Carubv10017369m.g Carubv10022887m.g Carubv10016784m.g Carubv10023195m.g Carubv10011158m.g Carubv10010008m.g Carubv10028293m.g
